# Rickettsia prowazekii str. NMRC Madrid E

Carbohydrate-active enzymes of this genome, by CAZy family (locus or protein name [GenBank protein]).
Taxonomy ID: 1290427
Lineage: cellular organisms; Bacteria; Pseudomonadati; Pseudomonadota; Alphaproteobacteria; Rickettsiales; Rickettsiaceae; Rickettsieae; Rickettsia; typhus group; Rickettsia prowazekii
Glycoside Hydrolases (GH) in 3 proteins; GlycosylTransferases (GT) in 14 proteins; Carbohydrate Esterases (CE) in 1 proteins

GH3 (1): H374_3490 [AGJ01637.1]
GH23 (1): H374_6730 [AGJ01958.1]
GHnc (1): H374_6130 [AGJ01898.1]
GT2 (3): H374_7360 [AGJ02021.1]; H374_8750 [AGJ02160.1]; H374_6240 [AGJ01909.1]
GT4 (4): H374_7310 [AGJ02016.1]; H374_7390 [AGJ02024.1]; H374_7350 [AGJ02020.1]; H374_6570 [AGJ01942.1]
GT19 (1): H374_7580 [AGJ02043.1]
GT28 (2): H374_6590 (fragment) [AGJ01944.1]; H374_6600 (fragment) [AGJ01945.1]
GT30 (1): H374_680 [AGJ01356.1]
GT51 (1): H374_2380 [AGJ01526.1]
GT119 (2): H374_8090 [AGJ02094.1]; H374_6610 [AGJ01946.1]
CE11 (1): H374_8370 [AGJ02122.1]